UDP-N-acetylgalactosamine biosynthesis

Organism: Oryza meyeriana var. granulata
Source: Plant Reactome R-OGR-1119386; GO: UDP-N-acetylgalactosamine biosynthetic process (GO:0019277)

Inferred computationally, by protein orthology, from the curated rice pathway; names of forms and residue numbers follow that pathway's proteins.

Parent pathway: Secondary metabolism

Steps (the source gives no order):

Step 1: Glucosamine--fructose-6-phosphate aminotransferase (isomerizing)
Inputs: Fru(6)P + L-Gln
Outputs: L-Glu + GlcN6P
Takes place in: cytosol
Enzyme or catalyst: Homologues of glucosamine--fructose-6-phosphate aminotransferase 1 (LOC_OS12G03720.1), L-glutamine:D-fructose-6-phosphate transaminase (isomerizing) activity (EC 2.6.1.16)
Where:
  Fru(6)P = beta-D-fructofuranose 6-phosphate(2-)
  L-Gln = L-glutamine zwitterion
  L-Glu = L-glutamate(1-)
  GlcN6P = alpha-D-glucosamine 6-phosphate(1-)
  Homologues of glucosamine--fructose-6-phosphate aminotransferase 1 (LOC_OS12G03720.1) = any of GrLcomp108656_c0_seq1, GrLcomp108817_c0_seq1

Step 2: Phosphoacetylglucosamine mutase
Inputs: AcGlcN6P
Outputs: AcGlcN1P
Takes place in: cytosol
Enzyme or catalyst: Homologues of phosphoacetylglucosamine mutase (LOC_OS07G09720.1), phosphoacetylglucosamine mutase activity (EC 5.4.2.3)
Where:
  AcGlcN6P = N-acetyl-D-glucosamine 6-phosphate(2-)
  AcGlcN1P = N-acetyl-alpha-D-glucosamine 1-phosphate(2-)
  Homologues of phosphoacetylglucosamine mutase (LOC_OS07G09720.1) = any of GrLcomp101202_c0_seq5, GrLcomp101202_c0_seq3, GrLcomp99333_c0_seq3, GrLcomp99333_c0_seq4, GrLcomp99333_c0_seq2, GrLcomp99333_c0_seq1, GrLcomp101202_c0_seq1

Members (9): GrLcomp101202_c0_seq1, GrLcomp101202_c0_seq3, GrLcomp101202_c0_seq5, GrLcomp108656_c0_seq1, GrLcomp108817_c0_seq1, GrLcomp99333_c0_seq1, GrLcomp99333_c0_seq2, GrLcomp99333_c0_seq3, GrLcomp99333_c0_seq4